MapMan bin: Cell cycle organisation > DNA replication > initiation > auxiliary factor (CDC45)
Species: Brachypodium distachyon
Database: MapMan bin assignment (PLAZA 5.0)
Identifier: 13.2.2.1
Parent bin: Cell cycle organisation > DNA replication > initiation

Genes assigned to this bin (1):
- LOC100821976 (cell division control protein 45 homolog)
